Kcnab2
Organism: Mus musculus (translated from human by orthology)
Evidence: text mining, prediction, high-throughput screens or automatic expansion of pathway diagrams; not curated as such by hand
Identifier: P62482
Protein name: Voltage-gated potassium channel subunit beta-2

Text-mined or predicted regulation:
- Gsk3b (Glycogen synthase kinase-3 beta) acts on Kcnab2 [NetworKIN; PMID 17570479]
- Cebpa (CCAAT/enhancer-binding protein alpha) regulates transcription of Kcnab2 [PAZAR, DoRothEA confidence D; PMID 20219941]
- Jun (Transcription factor Jun) induces transcription of Kcnab2 [GEREDB; PMID 11571252]
- Neurod1 (Neurogenic differentiation factor 1) induces transcription of Kcnab2 [ExTRI, ReMap, DoRothEA confidence D; PMID 9209263]
- Tal1 (T-cell acute lymphocytic leukemia protein 1 homolog) regulates transcription of Kcnab2 [PAZAR, DoRothEA confidence D; PMID 21795385]
- Transcription factors without a cited paper, each regulates transcription of Kcnab2: Arid3a, Ikzf1, Usf1 [ARACNe-GTEx, ReMap, DoRothEA confidence C]; Ascl1, Atf1, Atf7, Bcl6, Bhlhe22, Bhlhe40, Cbx2, Creb1, Crem, E2f6, Elf1, Erg, Fli1, Foxk2, Foxp2, Gabpa, Gm28047, Grhl2, Hbp1, Hsf1, Kdm5b, Klf9, Maf, Max, Maz, Mxi1, Myb, Myc, Mycn, Myod1, Nfe2, Nfe2l2, Nr2f2, Nr2f6, Pbx2, Pknox1, Rara, Rfx5, Runx1, Snai2, Sp2, Srebf1, Srebf2, Stat5b, Tcf3, Tfap4, Tfdp1, Thap1, Twist1, Zbtb7a, Zeb1, Zhx1, Zhx2, Znf143 [ReMap, DoRothEA confidence D]; Ebf1 [ENCODE-proximal, ReMap, DoRothEA confidence D]; Egr1, Prdm14, Znf263 [PAZAR, ReMap, DoRothEA confidence B]; Esr1, Sox2, Stat1, Vdr [PAZAR, DoRothEA confidence D]; Hnf4g [HOCOMOCO, JASPAR, ReMap, DoRothEA confidence C]; Irf3, Lyl1, Nfkb1, Nfyb, Nr2f1 [HOCOMOCO, ReMap, DoRothEA confidence C]; Nfya [JASPAR, ReMap, DoRothEA confidence C]; Spi1 [ARACNe-GTEx, PAZAR, DoRothEA confidence D]; Tfap2c [ENCODE-proximal, PAZAR, ReMap, DoRothEA confidence B]
- Phosphorylation at Ser20 by Gsk3b [KEA; PMID 17570479]